Taurine and hypotaurine metabolism - Xiashengella succiniciproducens
KEGG pathway alkq00430
Organism: Xiashengella succiniciproducens (Prokaryotes > Bacteria > Bacteroidota > Xiashengella)
Genes are placed on KEGG's reference pathway by orthology. The organism may not use every step.
Class: Metabolism > Metabolism of other amino acids

## Phosphate acetyltransferase-acetate kinase pathway, acetyl-CoA => acetate (module M00579, complete in this genome)
Step 1: Acetyl-CoA <=> Acetyl phosphate. Acetyl-CoA + Orthophosphate <=> CoA + Acetyl phosphate (R00230, EC 2.3.1.8). Catalysed by phosphate acetyltransferase: pta (M9189_04920).
Step 2: Acetyl phosphate <=> Acetate. ATP + Acetate <=> ADP + Acetyl phosphate (R00315, EC 2.7.2.1). Catalysed by acetate kinase: M9189_04930.

## Further reactions
- L-Alanine <=> Pyruvate. L-Alanine + NAD+ + H2O <=> Pyruvate + Ammonia + NADH + H+ (R00396, EC 1.4.1.1). Catalysed by alanine dehydrogenase: M9189_12140.

## Modules complete in this genome
- Phosphate acetyltransferase-acetate kinase pathway, acetyl-CoA => acetate (M00579)
